Thiamine diphosphate biosynthesis in Acetobacter oeni

Class: Cofactor biosynthesis. Proteins placed by automatic annotation (unreviewed entries).

Sub-pathway: thiamine diphosphate from thiamine phosphate
Step 1 of 1: thiamine-phosphate kinase (EC 2.7.4.16). Genes: thiL (AOE01nite_12280, A0A511XJ79)
  thiamine phosphate + ATP = thiamine diphosphate + ADP [RHEA:15913]

Not placed at a step:
Member: D-amino-acid oxidase (EC 1.4.3.3). Genes: thiO (AOE01nite_03100, A0A511XGL2)
  a D-alpha-amino acid + O2 + H2O = a 2-oxocarboxylate + H2O2 + NH4(+) [RHEA:21816]
Member: phosphomethylpyrimidine synthase (EC 4.1.99.17). Genes: thiC (AOE01nite_21700, A0A511XLZ0)
  5-amino-1-(5-phospho-beta-D-ribosyl)imidazole + S-adenosyl-L-methionine = 4-amino-2-methyl-5-(phosphooxymethyl)pyrimidine + CO + 5'-deoxyadenosine + formate + L-methionine + 3 H(+) [RHEA:24840]
Member: thiazole synthase (EC 2.8.1.10). Genes: thiG (AOE01nite_03080, A0A511XGJ8)
  [ThiS sulfur-carrier protein]-C-terminal-Gly-aminoethanethioate + 2-iminoacetate + 1-deoxy-D-xylulose 5-phosphate = [ThiS sulfur-carrier protein]-C-terminal Gly-Gly + 2-[(2R,5Z)-2-carboxy-4-methylthiazol-5(2H)-ylidene]ethyl phosphate + 2 H2O + H(+) [RHEA:26297]
Other members. Genes: AOE01nite_34050 (A0A511XQD8)
